Polypeptide chain elongation in Zygosaccharomyces mellis

Class: Protein biosynthesis. Proteins placed by automatic annotation (unreviewed entries).

Member. Genes: TEF3 (ZYGM_003121, A0A4C2E932)
  ATP + H2O = ADP + phosphate + H(+) [RHEA:13065]
Other members. Genes: MEF1 (ZYGM_000778, A0A4C2EH62)
